Biosynthesis of various plant secondary metabolites - Aromatoleum aromaticum
KEGG pathway eba00999
Organism: Aromatoleum aromaticum (Prokaryotes > Bacteria > Betaproteobacteria > Aromatoleum)
Projected from a reference pathway through KEGG orthologs, so not all of it need apply to this organism.
Class: Metabolism > Biosynthesis of other secondary metabolites

[Reactions]
L-Methionine => S-Adenosyl-L-methionine. Orthophosphate + Diphosphate + S-Adenosyl-L-methionine <=> ATP + L-Methionine + H2O (R00177, EC 2.5.1.6). Catalysed by S-adenosylmethionine synthetase: metK (ebA3942).
3-Dehydroshikimate => 3,5-Dehydroshikimate. 3-Dehydroshikimate + NADP+ <=> 3,5-Dehydroshikimate + NADPH + H+ (R12885, EC 1.1.1.25). Catalysed by shikimate dehydrogenase: aroE (ebA1735).
